phaeogem Ectocarpus subulatus: L-cysteine biosynthesis VI (reverse transsulfuration)
Organism: Ectocarpus subulatus
3 reactions and 15 genes.

- S-adenosyl-L-homocysteine + H2O => S-ribosyl-L-homocysteine + adenine in the cytosol. S-Adenosyl-L-homocysteine homocysteinylribohydrolase, encoded by (EsuBft92_31 and EsuBft92_27) or (EsuBft1017_15).
- L-cystathionine + H2O => L-cysteine + 2-oxobutanoate + ammonium in the cytosol. CYSTAGLY-RXN, encoded by (EsuBft394_13) or (EsuBft610_6) or (EsuBft715_6) or (EsuBft739_6) or (EsuBft610_8) or (EsuBft610_7) or (EsuBft610_9).
- L-serine + acetyl-CoA => O-acetyl-L-serine + CoA in the cytosol. serine O-acetyltransferase, encoded by (EsuBft626_8) or (EsuBft316_6) or (EsuBft56_19) or (EsuBft371_10) or (EsuBft56_18).

Genes: EsuBft92_31, EsuBft92_27, EsuBft1017_15, EsuBft394_13, EsuBft610_6, EsuBft715_6, EsuBft739_6, EsuBft610_8, EsuBft610_7, EsuBft610_9, EsuBft626_8, EsuBft316_6, EsuBft56_19, EsuBft371_10, EsuBft56_18